# RNA processing > pre-mRNA splicing > U2-type-intron-specific major spliceosome > U4/U6 U5 small nuclear ribonucleoprotein particle (snRNP) > protein factor (PRPF3)

Organism: Brassica napus
Source: MapMan bin assignment (PLAZA 5.0)

Genes assigned to this bin (5):
A08p25940, A09p38030, A09p69230, C03p74710, C05p26730

Identifier: 16.2.1.5.3
Parent bin: RNA processing > pre-mRNA splicing > U2-type-intron-specific major spliceosome > U4/U6 U5 small nuclear ribonucleoprotein particle (snRNP)
